L-cysteine biosynthesis in Parashewanella spongiae

Class: Amino-acid biosynthesis. Proteins placed by automatic annotation (unreviewed entries).

Sub-pathway: L-cysteine from L-serine
Step 1 of 2: serine O-acetyltransferase (EC 2.3.1.30). Genes: cysE (D5R81_15315, A0A3A6TGC8)
  L-serine + acetyl-CoA = O-acetyl-L-serine + CoA [RHEA:24560]
Step 2 of 2: cysteine synthase (EC 2.5.1.47). Genes: cysK (D5R81_13660, A0A3A6TJL6)
  O-acetyl-L-serine + hydrogen sulfide = L-cysteine + acetate [RHEA:14829]
